Phospholipid metabolism in Fimbriiglobus ruber

Class: Lipid metabolism. Proteins placed by automatic annotation (unreviewed entries).

Member: acyl phosphate:glycerol-3-phosphate acyltransferase (EC 2.3.1.275). Genes: plsY (FRUB_02694, A0A225E341)
  an acyl phosphate + sn-glycerol 3-phosphate = a 1-acyl-sn-glycero-3-phosphate + phosphate [RHEA:34075]
Member: phosphate acyltransferase (EC 2.3.1.274). Genes: plsX (FRUB_01445, A0A225DZW7)
  a fatty acyl-[ACP] + phosphate = an acyl phosphate + holo-[ACP] [RHEA:42292]
